LPS lipid A biosynthesis in Bhargavaea ginsengi

Class: Bacterial outer membrane biogenesis. Proteins placed by automatic annotation (unreviewed entries).

Member: UDP-N-acetylglucosamine diphosphorylase (EC 2.7.7.23); glucosamine-1-phosphate N-acetyltransferase (EC 2.3.1.157). Genes: glmU (SAMN04488127_3035, A0A1H7C5Y6)
  N-acetyl-alpha-D-glucosamine 1-phosphate + UTP + H(+) = UDP-N-acetyl-alpha-D-glucosamine + diphosphate [RHEA:13509]
  alpha-D-glucosamine 1-phosphate + acetyl-CoA = N-acetyl-alpha-D-glucosamine 1-phosphate + CoA + H(+) [RHEA:13725]
